# Atrazine degradation - Ascochyta rabiei
KEGG pathway arab00791
Organism: Ascochyta rabiei (Eukaryotes > Fungi > Ascomycetes > Dothideomycetes)
Derived from the reference map by orthology, which does not show that the pathway is active here.
Class: Metabolism > Xenobiotics biodegradation and metabolism

[Reactions]
* Cyanamide => Urea. Urea <=> Cyanamide + H2O (R00778, EC 4.2.1.69). Catalysed by cyanamide hydratase: EKO05_0001100.
* Urea => CO2. Urea + H2O <=> CO2 + 2 Ammonia (R00131, EC 3.5.1.5). Catalysed by urease: EKO05_0003660.
* Urea => Urea-1-carboxylate. ATP + Urea + HCO3- <=> ADP + Orthophosphate + Urea-1-carboxylate (R00774, EC 6.3.4.6). Catalysed by urea/guanidine carboxylase: EKO05_0000345.
* Urea => HCO3-. Urea + 2 H2O <=> HCO3- + 2 Ammonia (R13420, EC 3.5.1.5). Catalysed by urease: EKO05_0003660.
* ATP + Guanidine + HCO3- <=> ADP + Orthophosphate + Carboxyguanidine (R13626, EC 6.3.4.26). Catalysed by urea/guanidine carboxylase: EKO05_0000345.
